Organism: Candidatus Electrothrix marina. Proteins placed by automatic annotation (unreviewed entries).

Sub-pathway: malonyl-CoA from acetyl-CoA
Step 1 of 1: acetyl-CoA carboxytransferase (EC 2.1.3.15). Genes: VU01_10924 (A0A444JFA4)
  N(6)-carboxybiotinyl-L-lysyl-[protein] + acetyl-CoA = N(6)-biotinyl-L-lysyl-[protein] + malonyl-CoA [RHEA:54728]

Pathway: malonyl-CoA biosynthesis (lipid metabolism) in Candidatus Electrothrix marina.
